Organism: Brevibacillus brevis NBRC 100599. Proteins placed by automatic annotation (unreviewed entries).

Sub-pathway: chorismate from D-erythrose 4-phosphate and phosphoenolpyruvate
Step 2 of 7: 3-dehydroquinate synthase (EC 4.2.3.4). Genes: aroB (BBR47_24710, C0ZCD9)
  7-phospho-2-dehydro-3-deoxy-D-arabino-heptonate = 3-dehydroquinate + phosphate [RHEA:21968]
Step 3 of 7: 3-dehydroquinate dehydratase (EC 4.2.1.10). Genes: aroQ (BBR47_23110, C0ZBX9)
  3-dehydroquinate = 3-dehydroshikimate + H2O [RHEA:21096]
Step 5 of 7: shikimate kinase (EC 2.7.1.71). Genes: aroK (BBR47_22910, C0ZBV9)
  shikimate + ATP = 3-phosphoshikimate + ADP + H(+) [RHEA:13121]

Pathway: chorismate biosynthesis (metabolic intermediate biosynthesis) in Brevibacillus brevis NBRC 100599.
